Metabolic network seed_Opt224308_1 of Bacillus subtilis (strain 168): one group of reactions.

- 2,3,4,5-Tetrahydrodipicolinate:NADP+ oxidoreductase (rxn02929): NADP(+) + (S)-2,3,4,5-tetrahydrodipicolinate <=> NADPH + H(+) + (S)-2,3-dihydrodipicolinate [cytoplasm]. Genes: peg.2253
- hypoxanthine:NAD+ oxidoreductase (rxn01297): NADH + xanthine + H(+) <=> NAD(+) + hypoxanthine + H2O [cytoplasm]. Genes: peg.3253 and peg.3254 and peg.3255
- 2'-Deoxyadenosine 5'-diphosphate:oxidized-thioredoxin 2'-oxidoreductase (rxn05231): ADP + Thioredoxin => trdox + dADP + H2O [cytoplasm]. Genes: peg.1741 and peg.1742 and peg.1743
- 2'-Deoxyguanosine 5'-diphosphate:oxidized-thioredoxin 2'-oxidoreductase (rxn05233): GDP + Thioredoxin => dGDP + trdox + H2O [cytoplasm]. Genes: peg.1741 and peg.1742 and peg.1743
- 2'-Deoxycytidine diphosphate:oxidized-thioredoxin 2'-oxidoreductase (rxn06076): CDP + Thioredoxin => dCDP + trdox + H2O [cytoplasm]. Genes: peg.1741 and peg.1742 and peg.1743
- 2'-Deoxyuridine 5'-diphosphate:oxidized-thioredoxin 2'-oxidoreductase (rxn06075): UDP + Thioredoxin => dUDP + trdox + H2O [cytoplasm]. Genes: peg.1741 and peg.1742 and peg.1743
- xanthine:NAD+ oxidoreductase (rxn01522): urate + NADH + H(+) <=> NAD(+) + xanthine + H2O [cytoplasm]. Genes: peg.3253 and peg.3254 and peg.3255
- isopentenyl-diphosphate:NAD(P)+ oxidoreductase (rxn04113): (2E)-4-hydroxy-3-methylbut-2-enyl diphosphate + NADPH + H(+) => NADP(+) + isopentenyl diphosphate + H2O [cytoplasm]. Genes: peg.2520
- isopentenyl-diphosphate:NAD+ oxidoreductase (rxn08756): NADH + (2E)-4-hydroxy-3-methylbut-2-enyl diphosphate + H(+) => NAD(+) + isopentenyl diphosphate + H2O [cytoplasm]. Genes: peg.2520
- R08210 (rxn08352): NADH + (2E)-4-hydroxy-3-methylbut-2-enyl diphosphate + H(+) => dimethylallyl diphosphate + NAD(+) + H2O [cytoplasm]. Genes: peg.2520
- dimethyallyl diphosphate:NADP+ oxidoreductase (rxn04996): (2E)-4-hydroxy-3-methylbut-2-enyl diphosphate + NADPH + H(+) => dimethylallyl diphosphate + NADP(+) + H2O [cytoplasm]. Genes: peg.2520
- Formate:NAD+ oxidoreductase (rxn00371): NAD(+) + formate => NADH + CO2 [cytoplasm]. Genes: peg.1217 or peg.1861 or peg.2725 or peg.3678 or peg.4099

Group: Oxidoreductases: acting on CH or CH2 groups (EC 1.17)
